Protein export - Neobacillus novalis
KEGG pathway nnv03060
Organism: Neobacillus novalis (Prokaryotes > Bacteria > Bacilli > Neobacillus)
The steps and any description are KEGG's general ones. This genome's genes are matched to them by orthology.
Class: Genetic Information Processing > Folding, sorting and degradation

[Genes]
* secY (QNH39_00800): preprotein translocase subunit SecY [K03076]
* secE (QNH39_00625): preprotein translocase subunit SecE [K03073]
* secG (QNH39_22420): preprotein translocase subunit SecG [K03075]
* secDF (QNH39_19640): protein translocase subunit SecDF [K12257]
* yajC (QNH39_19665): preprotein translocase subunit YajC [K03210]
* yidC (QNH39_16505): membrane protein insertase YidC [K03217]
* spoIIIJ (QNH39_27970): YidC family membrane integrase SpoIIIJ [K03217]
* secA (QNH39_22855): preprotein translocase subunit SecA [K03070; EC 7.4.2.8]
* ffh (QNH39_09565): signal recognition particle protein [K03106; EC 3.6.5.4]
* ffs (QNH39_00125): signal recognition particle sRNA large type [K01983]
* ftsY (QNH39_09515): signal recognition particle-docking protein FtsY [K03110]
* QNH39_10980: twin-arginine translocase TatA/TatE family subunit [K03116]
* tatA (QNH39_16970): twin-arginine translocase TatA/TatE family subunit [K03116]
* QNH39_25370: twin-arginine translocase TatA/TatE family subunit [K03116]
* tatA (QNH39_25390): twin-arginine translocase TatA/TatE family subunit [K03116]
* tatC (QNH39_16965): twin-arginine translocase subunit TatC [K03118]
* tatC (QNH39_23960): twin-arginine translocase subunit TatC [K03118]
* tatC (QNH39_25395): twin-arginine translocase subunit TatC [K03118]
* lepB (QNH39_09600): signal peptidase I [K03100; EC 3.4.21.89]
* lepB (QNH39_24650): signal peptidase I [K03100; EC 3.4.21.89]
* lepB (QNH39_05020): signal peptidase I [K03100; EC 3.4.21.89]
* lepB (QNH39_05145): signal peptidase I [K03100; EC 3.4.21.89]
* lepB (QNH39_07650): signal peptidase I [K03100; EC 3.4.21.89]
* lspA (QNH39_09310): signal peptidase II [K03101; EC 3.4.23.36]
* lspA (QNH39_15230): signal peptidase II [K03101; EC 3.4.23.36]
* QNH39_16895: signal peptidase I [K13280; EC 3.4.21.89]
* QNH39_06645: signal peptidase I [K13280; EC 3.4.21.89]
